A pathway in Rattus norvegicus.

How the pathway is wired:
- App => App (catalysed by Dyrk1a; PMID 25795597)
- App cleaves Aβ42 and Aβ40 peptides form interlaced amyloid fibrils (with Bace1, Gamma-secretase:Ncstn:Psen1:Psenen:Aph1a complex; PMID 25795597, 23406382)
- MuvB TF complex; DREAM complex (2xLin52:Rbl1:Rbl2:E2f4:Tfdp2:E2F5:Transcription factor Dp family member 3:Tfdp1:RGD1563620 (Rbbp4l1):AABR07015180.1 (Lin9):Lin37:Lin54 complex) stimulates Quiescence Senescence Chemoresistance
- [Salvador-Warts-Hippo Signalling Pathway] -> Lats2
- Cry2 => Cry2 (catalysed by Dyrk1a, Gsk3b; PMID 25795597)
- Cry2 -> degradation (dashed line)
- Casp9 => Casp9 (catalysed by Dyrk1a; PMID 25795597)
- Casp9 -> Co-localization of CASP9 to the nucleus; inhibiting apopotic pathway (dashed line)
- Foxo1 => Foxo1 (catalysed by Dyrk1a; PMID 11311120)
- Gli1 drives transcription or translation of Gli1 (stimulated by Dyrk1a; PMID 12138125)
- Tfap4:Gmnn complex -| Dyrk1a (Repress DYRK1A gene expression; PMID 25795597)
- Dyrk1a stimulates Androgen receptor-dependent transcription (requires Rad54l2; PMID 15199138)
- Dyrk1a catalyses Spry2
- Dyrk1a stimulates Glucocorticoid receptor-dependent transcription (requires Rad54l2; PMID 15199138)
- Dyrk1a -| mTORC1:Mtor:Mlst8:Akt1s1:Rptor:Deptor complex (PMID 33081032)
- Dyrk1a binds Dcaf7 (PMID 14593110, 21777625)
- Dyrk1a -| [Hedgehog signaling pathway] (PMID 33081032)
- Dyrk1a stimulates [Hedgehog signaling pathway] (PMID 33081032)
- Dyrk1a => Dyrk1a (catalysed by Lats2; Phosphorylate, activate; PMID 21536729)
- Dyrk1a stimulates Tsc1 (PMID 33081032)
- Dyrk1a -| Ccnd1 (PMID 25795597)
- Dyrk1a stimulates Smarcb1:Rest complex
- Dyrk1a stimulates Tsc2 (PMID 33081032)
- Dyrk1a catalyses Sirt1 (phosphorylation; activation; PMID 20167603)
- Dyrk1a -| Notch Intracellular Domain (NICD) ("DYRK1A can translocate to the nucleus and interact with NICD." "It phosphorylates NICD and prevents it from acting as transcription factor for HES1")
- Dyrk1a binds Creb1 (stimulated by Fgf2; PMID 11518709)
- Tsc1 => Tsc1 (stimulated by Dyrk1a; PMID 33081032)
- Ccnd1 stimulates Cdk6 (activate; PMID 23720711)
- Ccnd1 stimulates Cdk4 (activate; PMID 23720711)
- Smarcb1:Rest complex -> Impairment of dendritic length and complexity (PMID 19218269)
- Tsc2 => Tsc2 (stimulated by Dyrk1a; PMID 33081032)
- Sirt1 stimulates Tp53 (Deacetylation; PMID 20167603)
- Tp53 -> Cell survival (dashed line)
- Notch Intracellular Domain (NICD) stimulates Hes5
- Notch Intracellular Domain (NICD) stimulates Hes1
- Creb1 -> Gene transcription in hippocampal cells (dashed line; PMID 15694837)
- H3f3a => H3f3a (catalysed by Dyrk1a; PMID 25795597)
- Mapt => Mapt (catalysed by Dyrk1a, Gsk3b; PMID 25795597)
- Mapt -> Loss of axonal transport and promotion of tau self-aggregation and fibrillisation (dashed line)
- Lin52 => Lin52 (catalysed by Dyrk1a; PMID 27308401, 21536729)
- Gsk3b => Gsk3b (catalysed by Dyrk1a; PMID 25795597)
- Eif2b5 => Eif2b5 (catalysed by Dyrk1a; PMID 15694837)
- Smarcb1 => Smarcb1 (catalysed by Dyrk1a; PMID 16671894)
- E2F drives transcription or translation of E2F (inhibited by MuvB TF complex; DREAM complex (2xLin52:Rbl1:Rbl2:E2f4:Tfdp2:E2F5:Transcription factor Dp family member 3:Tfdp1:RGD1563620 (Rbbp4l1):AABR07015180.1 (Lin9):Lin37:Lin54 complex); PMID 23720711)
- Rest drives transcription or translation of Rest (stimulated by Dyrk1a; PMID 19218269)
- Nfatc1 => Nfatc1 (catalysed by Dyrk1a, Gsk3b, Csnk1a1; PMID 25795597, 24904820)
- Nfatc1 -> NFAT translocation back to the cytosol, inhibiting NFAT-dependent transcription (dashed line)
- Cdkn1b => Cdkn1b (catalysed by Dyrk1a; PMID 25795597)
- Cdkn1b stimulates Cell cycle exit
- Cdkn1b stimulates Neurog2 (In cortical cells it stabalizes Ngn2; PMID 25795597)
- Cell cycle exit stimulates Quiescence Senescence Chemoresistance
- Dll1 drives transcription or translation of Dll1 (inhibited by Hes5, Hes1; stimulated by Neurog2; PMID 19783418, 25795597)
- Dll1 -> (Neuronal) cell differentiation (dashed line)
- Dner -> Dll1 (dashed line)
- Dll1 binds Notch1
- Notch1 cleaves Notch Intracellular Domain (NICD)
- Dnm1 binds Amph (PMID 15287745)
- Dnm1 => Dnm1 (catalysed by Dyrk1a; PMID 15287745)
- Amph => Amph (catalysed by Dyrk1a; PMID 16733250)
- Amph -> Change in recruitment of endophilin at endocytic sites (dashed line; PMID 16733250)
- Hip1 => Hip1 (catalysed by Dyrk1a (itself stimulated by Fgf2; inhibited by Etoposide); PMID 15906374)
- Hip1 binds Casp3 (stimulated by Etoposide; PMID 15906374)
- Hip1 stimulates Neurite outgrowth (PMID 15906374)
- Hip1 -| Neuronal cell death (PMID 15906374)
- Casp3 -> Cell death (dashed line)
- Creb1 => Creb1 (catalysed by Dyrk1a; PMID 15694837)

Members (61): Ncstn, Psen1, Psenen, Eif2b5, Aph1a, Creb1, Cdk6, Amph, Casp3, Foxo1, Smarcb1, Cdk4, Fgf2, Lats2, Bace1, Hip1, Rest, Dnm1, Lin52, Dyrk1a, Rad54l2, Gsk3b, Csnk1a1, Mtor, Mlst8, Gli1, Tsc1, Akt1s1, Rptor, Tsc2, Dcaf7, Deptor, Cdkn1b, Dll1, Hes5, Hes1, Neurog2, Casp9, Cry2, Spry2, Dner, Ccnd1, Sirt1, App, Tfap4, H3f3a, Tp53, Notch1, Nfatc1, Gmnn, Mapt, Rbl1, Rbl2, E2f4, Tfdp2, E2F5, Tfdp1, Rbbp4l1, Lin9, Lin37, Lin54

Compounds: Etoposide

Pathway name: DYRK1A involvement regarding cell proliferation in brain development
Organism: Rattus norvegicus. WikiPathways WP5180.
This pathway was inferred from Homo sapiens pathway WP5180.gpml (WP5180_r141139) with a 95.0% conversion rate.
Classified as: microcephaly; Down syndrome; Lewy body dementia; intellectual disability; cell cycle pathway; Alzheimer's disease; Parkinson's disease; signaling pathway pertinent to the brain and nervous system

DYRK1A (Dual-specificity tyrosine phosphorylation-regulated kinase 1A)(OMIM 600855) is a kinase whose gene is located at 21q22.13 and is highly conserved.It is composed of a nuclear targeting sequence, a protein kinase domain, a leucine zipper motif and a 13-consecutive-histidine repeat. The gene is located in the so-called "Down syndrome critical region" (DSCR), a region on chromosome 21 thought responsible for most phenotypic manifestations of Down syndrome. DYRK1A is involved in signaling pathways regulating cell proliferation in brain development. Amongst others, haploinsufficiency of DYRK1A, DYRK1A overexpression and interactions with alpha-synuclein are thought to be the main factors for the clinical phenotype.

Linked pathways: Salvador-Warts-Hippo Signalling Pathway; Hedgehog signaling pathway
Diagram labels: Cell Cycle
Notes on components:
- Aph1a: identifier is for the c. elegans homolog of this gene
- Smarcb1: Human ortholog of drosophila melanogaster SNR1 gene, which is described in the literature
- Gsk3b: idk if this is right
- Csnk1a1: lacks reference; which casein kinase is it specifically?
- [Hedgehog signaling pathway]: dyrk1a both positively and negatively regulates hh
- [Hedgehog signaling pathway]: add reference
- Dcaf7: DCAF7 = AN11 = HAN11 = WDR68
- Dcaf7: binding of DYRK1A to DCAF7 leads to DCAF7 migrating into cell nucleus, where it might induce aberrant gene expresion = could be part of mechanism that induces Down syndrome phenotypes
- Cdkn1b: =p27Kip1 Promotes exit of cell cylce; prevents progression through G1 checkpoint; Earlier differentiation
- App: Located on chromosome 21
- Nfatc1: idk if this is right
- H3f3a: maybe needs to be phosphorylated?
References:
- Wikipedia contributors (2022, January 10) DREAM complex Wikipedia, The Free Encyclopedia. Retrieved 12:18, February 17, 2022, from https://en.wikipedia.org/w/index.php?title=DREAM_complex&oldid=1064901567.
- Woods YL et al. (2001) The kinase DYRK1A phosphorylates the transcription factor FKHR at Ser329 in vitro, a novel in vivo phosphorylation site. Biochem J. PMID 11311120
- Abbassi R et al. (2015) DYRK1A in neurodegeneration and cancer: Molecular basis and clinical implications. Pharmacol Ther. PMID 25795597
- Huang Y et al. (2004) Mnb/Dyrk1A phosphorylation regulates the interaction of dynamin 1 with SH3 domain-containing proteins. Biochemistry. PMID 15287745
- Murakami N et al. (2006) Phosphorylation of amphiphysin I by minibrain kinase/dual-specificity tyrosine phosphorylation-regulated kinase, a kinase implicated in Down syndrome. J Biol Chem. PMID 16733250
- Kang JE et al. (2005) Regulation of the proapoptotic activity of huntingtin interacting protein 1 by Dyrk1 and caspase-3 in hippocampal neuroprogenitor cells. J Neurosci Res. PMID 15906374
- Fernández-Martínez P et al. (2015) DYRK1A: the double-edged kinase as a protagonist in cell growth and tumorigenesis. Mol Cell Oncol. PMID 27308401
- Kinstrie R et al. (2006) dDYRK2 and Minibrain interact with the chromatin remodelling factors SNR1 and TRX. Biochem J. PMID 16671894
- Lepagnol-Bestel AM et al. (2009) DYRK1A interacts with the REST/NRSF-SWI/SNF chromatin remodelling complex to deregulate gene clusters involved in the neuronal phenotypic traits of Down syndrome. Hum Mol Genet. PMID 19218269
- Miyata Y et al. (2011) DYRK1A binds to an evolutionarily conserved WD40-repeat protein WDR68 and induces its nuclear translocation. Biochim Biophys Acta. PMID 21777625
- Larsen LJ et al. . PMID 33081032
- Kageyama R et al. (2009) Dynamic regulation of Notch signaling in neural progenitor cells. Curr Opin Cell Biol. PMID 19783418
- Guo X et al. (2010) DYRK1A and DYRK3 promote cell survival through phosphorylation and activation of SIRT1. J Biol Chem. PMID 20167603
- . PMID 15199138
- Gu L et al. (2013) Alzheimer's Aβ42 and Aβ40 peptides form interlaced amyloid fibrils. J Neurochem. PMID 23406382
- Mao J et al. (2002) Regulation of Gli1 transcriptional activity in the nucleus by Dyrk1. J Biol Chem. PMID 12138125
- Kim JE et al. (2013) The role of the hippo pathway in melanocytes and melanoma. Front Oncol. PMID 23720711
- Bescond M et al. (2005) Dual-specificity tyrosine-phosphorylated and regulated kinase 1A (DYRK1A) interacts with the phytanoyl-CoA alpha-hydroxylase associated protein 1 (PAHX-AP1), a brain specific protein. Int J Biochem Cell Biol. PMID 15694837
- Dick FA et al. (2011) Sweet DREAMs for Hippo. Genes Dev. PMID 21536729
- Knippschild U et al. (2014) The CK1 Family: Contribution to Cellular Stress Response and Its Role in Carcinogenesis. Front Oncol. PMID 24904820
- Skurat AV et al. (2004) Phosphorylation of Ser640 in muscle glycogen synthase by DYRK family protein kinases. J Biol Chem. PMID 14593110
- Yang EJ et al. (2001) Protein kinase Dyrk1 activates cAMP response element-binding protein during neuronal differentiation in hippocampal progenitor cells. J Biol Chem. PMID 11518709